# Pentose and glucuronate interconversions - Cellulomonas gilvus
KEGG pathway cga00040
Organism: Cellulomonas gilvus (Prokaryotes > Bacteria > Actinomycetota > Cellulomonas)
Derived from the reference map by orthology, which does not show that the pathway is active here.
Only part of this genome's gene assignments is listed here.
Class: Metabolism > Carbohydrate metabolism

Reactions:
- UDP-glucose <=> UDP-glucuronate. UDP-glucose + H2O + 2 NAD+ <=> UDP-glucuronate + 2 NADH + 2 H+ (R00286, EC 1.1.1.22). Catalysed by UDPglucose 6-dehydrogenase: Celgi_0495.
- D-Xylulose <=> D-Xylulose 5-phosphate. ATP + D-Xylulose <=> ADP + D-Xylulose 5-phosphate (R01639, EC 2.7.1.17). Catalysed by xylulokinase: Celgi_0377.
- D-Glucose 1-phosphate => UDP-glucose. UTP + D-Glucose 1-phosphate <=> Diphosphate + UDP-glucose (R00289, EC 2.7.7.9). Catalysed by UTP--glucose-1-phosphate uridylyltransferase: Celgi_0566.
- D-Xylose <=> D-Xylulose (R01432, EC 5.3.1.5). Catalysed by xylose isomerase: Celgi_0378.
- D-Ribulose 5-phosphate <=> D-Xylulose 5-phosphate (R01529, EC 5.1.3.1). Catalysed by ribulose-phosphate 3-epimerase: Celgi_1769.
- L-Arabinose <=> L-Ribulose (R01761, EC 5.3.1.4). Catalysed by L-arabinose isomerase: Celgi_2577.
- L-Ribulose 5-phosphate <=> D-Xylulose 5-phosphate (R05850, EC 5.1.3.4). Catalysed by L-ribulose-5-phosphate 4-epimerase: Celgi_2578.
